Organism: Stenotrophobium rhamnosiphilum. Proteins placed by automatic annotation (unreviewed entries).

Sub-pathway: AMP from IMP
Step 1 of 2: adenylosuccinate synthase (EC 6.3.4.4). Genes: purA (CJD38_12250, A0A2T5MEP9)
  IMP + L-aspartate + GTP = N(6)-(1,2-dicarboxyethyl)-AMP + GDP + phosphate + 2 H(+) [RHEA:15753]
Step 2 of 2: adenylosuccinate lyase (EC 4.3.2.2). Genes: CJD38_12735 (A0A2T5MF10)
  N(6)-(1,2-dicarboxyethyl)-AMP = fumarate + AMP [RHEA:16853]
  (2S)-2-[5-amino-1-(5-phospho-beta-D-ribosyl)imidazole-4-carboxamido]succinate = 5-amino-1-(5-phospho-beta-D-ribosyl)imidazole-4-carboxamide + fumarate [RHEA:23920]

Pathway: AMP biosynthesis via de novo pathway (purine metabolism) in Stenotrophobium rhamnosiphilum.
